A KEGG organism pathway
Organism: Planococcus versutus (Prokaryotes > Bacteria > Bacilli > Planococcus)
The steps and any description are KEGG's general ones. This genome's genes are matched to them by orthology.

Reaction sequence 1:
1) L-Aspartate => 4-Phospho-L-aspartate. ATP + L-Aspartate <=> ADP + 4-Phospho-L-aspartate (R00480, EC 2.7.2.4). Catalysed by aspartate kinase: I858_001125, I858_011950.
2) 4-Phospho-L-aspartate => L-Aspartate 4-semialdehyde. L-Aspartate 4-semialdehyde + Orthophosphate + NADP+ <=> 4-Phospho-L-aspartate + NADPH + H+ (R02291, EC 1.2.1.11). Catalysed by aspartate-semialdehyde dehydrogenase: I858_013455.
3) L-Aspartate 4-semialdehyde => (2S,4S)-4-Hydroxy-2,3,4,5-tetrahydrodipicolinate. L-Aspartate 4-semialdehyde + Pyruvate <=> (2S,4S)-4-Hydroxy-2,3,4,5-tetrahydrodipicolinate + H2O (R10147, EC 4.3.3.7). Catalysed by 4-hydroxy-tetrahydrodipicolinate synthase: I858_009170.
4) (2S,4S)-4-Hydroxy-2,3,4,5-tetrahydrodipicolinate => 2,3,4,5-Tetrahydrodipicolinate. 2,3,4,5-Tetrahydrodipicolinate + NAD+ + H2O <=> (2S,4S)-4-Hydroxy-2,3,4,5-tetrahydrodipicolinate + NADH + H+ (R04198, EC 1.17.1.8). Catalysed by 4-hydroxy-tetrahydrodipicolinate reductase: I858_014050. Alternatively: 2,3,4,5-Tetrahydrodipicolinate + NADP+ + H2O <=> (2S,4S)-4-Hydroxy-2,3,4,5-tetrahydrodipicolinate + NADPH + H+ (R04199, EC 1.17.1.8). Catalysed by 4-hydroxy-tetrahydrodipicolinate reductase: I858_014050.
5) 2,3,4,5-Tetrahydrodipicolinate => N-Acetyl-L-2-amino-6-oxopimelate. 2,3,4,5-Tetrahydrodipicolinate + Acetyl-CoA + H2O <=> N-Acetyl-L-2-amino-6-oxopimelate + CoA (R04364, EC 2.3.1.89). Catalysed by tetrahydrodipicolinate N-acetyltransferase: I858_012575.
6) N-Acetyl-L-2-amino-6-oxopimelate => N6-Acetyl-LL-2,6-diaminoheptanedioate. N6-Acetyl-LL-2,6-diaminoheptanedioate + 2-Oxoglutarate <=> N-Acetyl-L-2-amino-6-oxopimelate + L-Glutamate (R04467, EC 2.6.1.-). Catalysed by aminotransferase: I858_011935.
7) N6-Acetyl-LL-2,6-diaminoheptanedioate <=> LL-2,6-Diaminoheptanedioate. N6-Acetyl-LL-2,6-diaminoheptanedioate + H2O <=> Acetate + LL-2,6-Diaminoheptanedioate (R02733, EC 3.5.1.47). Catalysed by N-acetyldiaminopimelate deacetylase: I858_012580.
8) LL-2,6-Diaminoheptanedioate <=> meso-2,6-Diaminoheptanedioate (R02735, EC 5.1.1.7). Catalysed by diaminopimelate epimerase: I858_014685.
9) meso-2,6-Diaminoheptanedioate => L-Lysine. meso-2,6-Diaminoheptanedioate <=> L-Lysine + CO2 (R00451, EC 4.1.1.20). Catalysed by diaminopimelate decarboxylase: I858_013780.

Further reactions:
* 2-Oxoadipate <=> L-2-Aminoadipate. L-2-Aminoadipate + 2-Oxoglutarate <=> 2-Oxoadipate + L-Glutamate (R01939, EC 2.6.1.39). Catalysed by 2-aminoadipate transaminase: I858_003865.
* N-Succinyl-LL-2,6-diaminoheptanedioate => LL-2,6-Diaminoheptanedioate. N-Succinyl-LL-2,6-diaminoheptanedioate + H2O <=> Succinate + LL-2,6-Diaminoheptanedioate (R02734, EC 3.5.1.18). Catalysed by succinyl-diaminopimelate desuccinylase: I858_003270, I858_001645.
* meso-2,6-Diaminoheptanedioate => UDP-N-acetylmuramoyl-L-alanyl-gamma-D-glutamyl-meso-2,6-diaminopimelate. ATP + UDP-N-acetylmuramoyl-L-alanyl-D-glutamate + meso-2,6-Diaminoheptanedioate <=> ADP + Orthophosphate + UDP-N-acetylmuramoyl-L-alanyl-gamma-D-glutamyl-meso-2,6-diaminopimelate (R02788, EC 6.3.2.13). Catalysed by UDP-N-acetylmuramoyl-L-alanyl-D-glutamate--2,6-diaminopimelate ligase: I858_005720.
* UDP-N-acetylmuramoyl-L-alanyl-gamma-D-glutamyl-meso-2,6-diaminopimelate => UDP-N-acetylmuramoyl-L-alanyl-D-glutamyl-6-carboxy-L-lysyl-D-alanyl-D-alanine. ATP + UDP-N-acetylmuramoyl-L-alanyl-gamma-D-glutamyl-meso-2,6-diaminopimelate + D-Alanyl-D-alanine <=> ADP + Orthophosphate + UDP-N-acetylmuramoyl-L-alanyl-D-glutamyl-6-carboxy-L-lysyl-D-alanyl-D-alanine (R04617, EC 6.3.2.10). Catalysed by UDP-N-acetylmuramoyl-tripeptide--D-alanyl-D-alanine ligase: I858_005250.
* L-Homoserine <=> L-Aspartate 4-semialdehyde. L-Homoserine + NAD+ <=> L-Aspartate 4-semialdehyde + NADH + H+ (R01773, EC 1.1.1.3). Catalysed by homoserine dehydrogenase: I858_011955.
* L-Homoserine <=> L-Aspartate 4-semialdehyde. L-Homoserine + NADP+ <=> L-Aspartate 4-semialdehyde + NADPH + H+ (R01775, EC 1.1.1.3). Catalysed by homoserine dehydrogenase: I858_011955.

This pathway is Lysine biosynthesis - Planococcus versutus.
KEGG pathway pll00300
Class: Metabolism > Amino acid metabolism

Modules complete in this genome:
* Lysine biosynthesis, acetyl-DAP pathway, aspartate => lysine (M00525)
